Enterococcus sp. DIV0724b
=========================

Carbohydrate-active enzymes of this genome, by CAZy family (locus or protein name [GenBank protein]).
Taxonomy ID: 2774694
Lineage: cellular organisms; Bacteria; Bacillati; Bacillota; Bacilli; Lactobacillales; Enterococcaceae; Enterococcus; unclassified Enterococcus
Glycoside Hydrolases (GH) in 62 proteins; GlycosylTransferases (GT) in 29 proteins; Carbohydrate Esterases (CE) in 3 proteins; Auxiliary Activitys (AA) in 4 proteins; Carbohydrate-Binding Modules (CBM) in 16 proteins

GH1
  IGJ02_002616 [XUB58353.1]
  IGJ02_001334 (fragment) [XUB57093.1]
  IGJ02_003064 [XUB58773.1]
  IGJ02_001871 [XUB57630.1]
  IGJ02_002845 [XUB58582.1]
  IGJ02_001899 [XUB57658.1]
  IGJ02_001972 [XUB57714.1]
  IGJ02_000539 [XUB56307.1]
  IGJ02_002302 [XUB58043.1]
  IGJ02_000536 [XUB56304.1]
  IGJ02_001335 (fragment) [XUB57094.1]
  IGJ02_000181 [XUB55949.1]
  IGJ02_002594 [XUB58331.1]
  IGJ02_002805 [XUB58542.1]
  IGJ02_000510 [XUB56278.1]
  IGJ02_002069 [XUB57810.1]
  IGJ02_002455 [XUB58193.1]
  IGJ02_002957 [XUB58666.1]
GH3
  IGJ02_001805 [XUB57564.1]
  IGJ02_001314 [XUB57073.1]
GH4
  IGJ02_001519 [XUB57278.1]
  IGJ02_002542 [XUB58279.1]
GH13
  IGJ02_003047 (fragment) [XUB58756.1]
  IGJ02_003048 [XUB58757.1]
  IGJ02_000912 [XUB56674.1]
  IGJ02_001952 [XUB57694.1]
  IGJ02_002249 [XUB57990.1]
  IGJ02_002966 [XUB58675.1]
GH18
  IGJ02_003012 [XUB58721.1]
  IGJ02_000625 [XUB56393.1]
GH18+CBM5
  IGJ02_000533 [XUB56301.1]
GH20
  IGJ02_000419 [XUB56187.1]
GH23
  IGJ02_001593 [XUB57352.1]
GH25
  IGJ02_002417 [XUB58156.1]
GH25+CBM12
  IGJ02_003238 [XUB58936.1]
GH32
  IGJ02_002964 [XUB58673.1]
GH35
  IGJ02_000321 [XUB56089.1]
GH36
  IGJ02_002967 [XUB58676.1]
GH38
  IGJ02_001330 [XUB57089.1]
  IGJ02_000417 [XUB56185.1]
GH65
  IGJ02_000196 [XUB55964.1]
  IGJ02_003039 [XUB58748.1]
GH73
  IGJ02_001400 [XUB57159.1]
  IGJ02_000933 [XUB56695.1]
  IGJ02_002133 [XUB57874.1]
GH73+CBM50
  IGJ02_001666 [XUB57425.1]
GH73+CBM50+CBM50
  IGJ02_000516 [XUB56284.1]
GH73+CBM50+CBM50+CBM50+CBM50+CBM50
  IGJ02_002814 [XUB58551.1]
GH85+CBM32
  IGJ02_000420 [XUB56188.1]
GH92
  IGJ02_000414 [XUB56182.1]
GH94
  IGJ02_001804 [XUB57563.1]
GH101
  IGJ02_000328 [XUB56096.1]
GH125
  IGJ02_001333 [XUB57092.1]
  IGJ02_000416 [XUB56184.1]
GH170
  IGJ02_001453 [XUB57212.1]
  IGJ02_002770 [XUB58507.1]
  IGJ02_001021 [XUB56783.1]
  IGJ02_001719 [XUB57478.1]
GHnc
  IGJ02_000930 [XUB56692.1]
  IGJ02_002655 [XUB58392.1]
GT1
  IGJ02_000683 (fragment) [XUB56451.1]
GT2
  IGJ02_002419 [XUB58158.1]
  IGJ02_001347 [XUB57106.1]
  IGJ02_000671 [XUB56439.1]
  IGJ02_002422 [XUB58161.1]
  IGJ02_002436 [XUB58175.1]
  IGJ02_002434 [XUB58173.1]
  IGJ02_003088 [XUB58797.1]
GT2+GT4
  IGJ02_002426 [XUB58165.1]
GT4
  IGJ02_000687 [XUB56455.1]
  IGJ02_002424 [XUB58163.1]
  IGJ02_000721 [XUB56483.1]
  IGJ02_000722 [XUB56484.1]
GT5
  IGJ02_001180 [XUB56940.1]
GT8
  IGJ02_000684 (fragment) [XUB56452.1]
GT28
  IGJ02_002491 [XUB58229.1]
GT51
  IGJ02_001836 [XUB57595.1]
  IGJ02_001091 [XUB56851.1]
  IGJ02_003011 [XUB58720.1]
GT119
  IGJ02_001266 [XUB57026.1]
  IGJ02_002008 [XUB57750.1]
  IGJ02_001267 [XUB57027.1]
  IGJ02_001432 [XUB57191.1]
GT125
  IGJ02_000686 [XUB56454.1]
GTnc
  IGJ02_002435 [XUB58174.1]
  IGJ02_003087 [XUB58796.1]
  IGJ02_002420 [XUB58159.1]
  IGJ02_002423 [XUB58162.1]
CE4
  IGJ02_003213 [XUB58911.1]
CE9
  IGJ02_001948 [XUB57690.1]
  IGJ02_000190 [XUB55958.1]
AA10
  IGJ02_000626 [XUB56394.1]
  IGJ02_003034 [XUB58743.1]
AA10+CBM5
  IGJ02_003050 [XUB58759.1]
  IGJ02_000129 [XUB55897.1]
CBM5
  IGJ02_001018 [XUB56780.1]
CBM5+CBM5
  IGJ02_001099 [XUB56859.1]
CBM34+GH13
  IGJ02_003046 [XUB58755.1]
CBM48+GH13
  IGJ02_001177 [XUB56937.1]
CBM50
  IGJ02_000588 [XUB56356.1]
  IGJ02_000518 [XUB56286.1]
  IGJ02_001706 [XUB57465.1]
  IGJ02_002755 [XUB58492.1]